L-isoleucine biosynthesis in Pseudoponticoccus marisrubri

Class: Amino-acid biosynthesis. Proteins placed by automatic annotation (unreviewed entries).

Sub-pathway: 2-oxobutanoate from L-threonine
Step 1 of 1: threonine ammonia-lyase (EC 4.3.1.19). Genes: ilvA (AVJ23_16875, A0A0W7WGM2)
  L-threonine = 2-oxobutanoate + NH4(+) [RHEA:22108]

Sub-pathway: 2-oxobutanoate from pyruvate
Step 1 of 3: (R)-citramalate synthase (EC 2.3.3.21). Genes: AVJ23_00970 (A0A0W7WP31)
  pyruvate + acetyl-CoA + H2O = (3R)-citramalate + CoA + H(+) [RHEA:19045]

Sub-pathway: L-isoleucine from 2-oxobutanoate
Step 1 of 4: acetolactate synthase (EC 2.2.1.6). Genes: AVJ23_20680 (A0A0W7WDV1), AVJ23_20690 (A0A0W7WDY0)
  2 pyruvate + H(+) = (2S)-2-acetolactate + CO2 [RHEA:25249]
Step 2 of 4: ketol-acid reductoisomerase (NADP(+)) (EC 1.1.1.86); ketol-acid reductoisomerase [NAD(P)(+)] (EC 1.1.1.383). Genes: ilvC (AVJ23_05375, A0A0W7WN65)
  (2R)-2,3-dihydroxy-3-methylbutanoate + NADP(+) = (2S)-2-acetolactate + NADPH + H(+) [RHEA:22068]
  (2R,3R)-2,3-dihydroxy-3-methylpentanoate + NADP(+) = (S)-2-ethyl-2-hydroxy-3-oxobutanoate + NADPH + H(+) [RHEA:13493]
Step 3 of 4: dihydroxy-acid dehydratase (EC 4.2.1.9). Genes: ilvD (AVJ23_13860, A0A0W7WHS9)
  (2R)-2,3-dihydroxy-3-methylbutanoate = 3-methyl-2-oxobutanoate + H2O [RHEA:24809]
  (2R,3R)-2,3-dihydroxy-3-methylpentanoate = (S)-3-methyl-2-oxopentanoate + H2O [RHEA:27694]
Step 4 of 4: branched-chain-amino-acid transaminase (EC 2.6.1.42). Genes: ilvE (AVJ23_02955, A0A0W7WQA9)
  L-leucine + 2-oxoglutarate = 4-methyl-2-oxopentanoate + L-glutamate [RHEA:18321]
  L-isoleucine + 2-oxoglutarate = (S)-3-methyl-2-oxopentanoate + L-glutamate [RHEA:24801]
  L-valine + 2-oxoglutarate = 3-methyl-2-oxobutanoate + L-glutamate [RHEA:24813]
